Protoheme biosynthesis in Papilio machaon

Class: Porphyrin-containing compound metabolism. Proteins placed by automatic annotation (unreviewed entries).

Sub-pathway: protoheme from protoporphyrin-IX
Step 1 of 1: protoporphyrin ferrochelatase (EC 4.98.1.1). Genes: RR48_03175 (A0A0N0PDD9)
  heme b + 2 H(+) = protoporphyrin IX + Fe(2+) [RHEA:22584]
